Pentose phosphate pathway in Pantoea ananatis LMG 20103
Subsystem of EMBL GEMs Pantoea ananatis LMG 20103, a genome-scale metabolic model of Pantoea ananatis LMG 20103. It holds 11 reactions and 18 genes.
The model file names no subsystems; reactions are grouped by the subsystem or pathway that their identifiers have in BiGG, VMH, KEGG or MetaCyc, so a group may be only a fragment of its pathway.

reaction | equation | compartment | EC | gene rule | PMID
2-dehydro-3-deoxy-phosphogluconate aldolase | 2-Dehydro-3-deoxy-D-gluconate 6-phosphate → Glyceraldehyde 3-phosphate + Pyruvate | cytosol | 4.1.2.55 | WP_015700167.1 | -
Transaldolase | Glyceraldehyde 3-phosphate + Sedoheptulose 7-phosphate ⇌ D-Erythrose 4-phosphate + D-Fructose 6-phosphate | cytosol | 2.2.1.2 | WP_013024554.1 or WP_014594257.1 | -
Sedoheptulose 1,7-bisphosphate D-glyceraldehyde-3-phosphate-lyase | Sedoheptulose 1,7-bisphosphate ⇌ Dihydroxyacetone phosphate + D-Erythrose 4-phosphate | cytosol | 4.1.2.13 | WP_013027074.1 or WP_041458031.1 | -
Transketolase | D-Erythrose 4-phosphate + D-Xylulose 5-phosphate ⇌ D-Fructose 6-phosphate + Glyceraldehyde 3-phosphate | cytosol | 2.2.1.1 | WP_013026149.1 or WP_013026656.1 or WP_013027077.1 or (WP_013025431.1 and WP_013026149.1) | -
Transketolase | Alpha-D-Ribose 5-phosphate + D-Xylulose 5-phosphate ⇌ Glyceraldehyde 3-phosphate + Sedoheptulose 7-phosphate | cytosol | 2.2.1.1 | WP_013026149.1 or WP_013026656.1 or WP_013027077.1 or (WP_013025431.1 and WP_013026149.1) | -
Phosphofructokinase (s7p) | ATP + Sedoheptulose 7-phosphate → ADP + H+ + Sedoheptulose 1,7-bisphosphate | cytosol | 2.7.1.11 | WP_006121288.1 or WP_014593680.1 | -
Glucose 6-phosphate dehydrogenase | D-Glucose 6-phosphate + Nicotinamide adenine dinucleotide phosphate ⇌ 6-phospho-D-glucono-1,5-lactone + H+ + Nicotinamide adenine dinucleotide phosphate - reduced | cytosol | 1.1.1.49 | WP_013026068.1 or WP_013027851.1 | -
6-phosphogluconolactonase | 6-phospho-D-glucono-1,5-lactone + H2O → 6-Phospho-D-gluconate + H+ | cytosol | 3.1.1.31 | WP_013025099.1 | -
Phosphogluconate dehydrogenase | 6-Phospho-D-gluconate + Nicotinamide adenine dinucleotide phosphate → CO2 + Nicotinamide adenine dinucleotide phosphate - reduced + D-Ribulose 5-phosphate | cytosol | 1.1.1.44 | WP_014598344.1 or WP_019106514.1 | -
Ribulose 5-phosphate 3-epimerase | D-Ribulose 5-phosphate ⇌ D-Xylulose 5-phosphate | cytosol | 5.1.3.1 | WP_014594778.1 | -
Ribose-5-phosphate isomerase | Alpha-D-Ribose 5-phosphate ⇌ D-Ribulose 5-phosphate | cytosol | 5.3.1.6 | WP_014605122.1 | -